Thiamine metabolism - Marinobacter alkaliphilus
KEGG pathway mall00730
Organism: Marinobacter alkaliphilus (Prokaryotes > Bacteria > other Gammaproteobacteria > Marinobacter)
Derived from the reference map by orthology, which does not show that the pathway is active here.
Class: Metabolism > Metabolism of cofactors and vitamins

Thiamine biosynthesis, prokaryotes, AIR (+ DXP/tyrosine) => TMP/TPP (module M00127, partly present)
Step 1: Sulfur-carrier protein => Adenylyl-[sulfur-carrier protein]. Reaction R07459. No gene is listed for this step.
Step 2: Adenylyl-[sulfur-carrier protein] => Thiocarboxy-[sulfur-carrier protein]. [Enzyme]-S-sulfanylcysteine + Adenylyl-[sulfur-carrier protein] + Reduced acceptor <=> AMP + Thiocarboxy-[sulfur-carrier protein] + [Enzyme]-cysteine + Acceptor (R07461, EC 2.8.1.4). Catalysed by tRNA uracil 4-sulfurtransferase: thiI (PBN92_18470).
Step 3: New starting compound: L-Tyrosine => Iminoglycine. Reaction R10246. No gene is listed for this step.
Step 4: 1-Deoxy-D-xylulose 5-phosphate + Iminoglycine + Thiocarboxy-[sulfur-carrier protein] => 2-[(2R,5Z)-2-Carboxy-4-methylthiazol-5(2H)-ylidene]ethyl phosphate. 1-Deoxy-D-xylulose 5-phosphate + Iminoglycine + Thiocarboxy-[sulfur-carrier protein] <=> 2-[(2R,5Z)-2-Carboxy-4-methylthiazol-5(2H)-ylidene]ethyl phosphate + Sulfur-carrier protein + 2 H2O (R10247, EC 2.8.1.10). Catalysed by thiazole synthase: PBN92_17740.
Step 5: 2-[(2R,5Z)-2-Carboxy-4-methylthiazol-5(2H)-ylidene]ethyl phosphate => 2-(2-Carboxy-4-methylthiazol-5-yl)ethyl phosphate. Reaction R09977. No gene is listed for this step.
Step 6: New starting compound: Aminoimidazole ribotide => 4-Amino-2-methyl-5-(phosphooxymethyl)pyrimidine. Aminoimidazole ribotide + S-Adenosyl-L-methionine <=> 4-Amino-2-methyl-5-(phosphooxymethyl)pyrimidine + 5'-Deoxyadenosine + L-Methionine + Formate + CO (R03472, EC 4.1.99.17). Catalysed by phosphomethylpyrimidine synthase: thiC (PBN92_03565).
Step 7: 4-Amino-2-methyl-5-(phosphooxymethyl)pyrimidine => 4-Amino-5-hydroxymethyl-2-methylpyrimidine diphosphate. ATP + 4-Amino-2-methyl-5-(phosphooxymethyl)pyrimidine <=> ADP + 4-Amino-5-hydroxymethyl-2-methylpyrimidine diphosphate (R04509, EC 2.7.4.7). Catalysed by hydroxymethylpyrimidine/phosphomethylpyrimidine kinase: thiD (PBN92_02900).
Step 8: 4-Amino-5-hydroxymethyl-2-methylpyrimidine diphosphate + 2-(2-Carboxy-4-methylthiazol-5-yl)ethyl phosphate => Thiamin monophosphate. 4-Amino-5-hydroxymethyl-2-methylpyrimidine diphosphate + 2-(2-Carboxy-4-methylthiazol-5-yl)ethyl phosphate <=> Thiamin monophosphate + Diphosphate + CO2 (R10712, EC 2.5.1.3). Catalysed by thiamine-phosphate pyrophosphorylase: thiE (PBN92_02895).
Step 9: Thiamin monophosphate => Thiamin diphosphate. ATP + Thiamin monophosphate <=> ADP + Thiamin diphosphate (R00617, EC 2.7.4.16). Catalysed by thiamine-monophosphate kinase: thiL (PBN92_03770).

Thiamine salvage pathway, HMP/HET => TMP (module M00899, partly present)
Step 1: 5-(2-Hydroxyethyl)-4-methylthiazole => 4-Methyl-5-(2-phosphooxyethyl)thiazole. Reaction R04448. No gene is listed for this step.
Step 2: New starting compound: 4-Amino-5-hydroxymethyl-2-methylpyrimidine => 4-Amino-2-methyl-5-(phosphooxymethyl)pyrimidine. ATP + 4-Amino-5-hydroxymethyl-2-methylpyrimidine <=> ADP + 4-Amino-2-methyl-5-(phosphooxymethyl)pyrimidine (R03471, EC 2.7.1.49). Catalysed by hydroxymethylpyrimidine/phosphomethylpyrimidine kinase: thiD.
Step 3: 4-Amino-2-methyl-5-(phosphooxymethyl)pyrimidine => 4-Amino-5-hydroxymethyl-2-methylpyrimidine diphosphate. Reaction R04509 (thiD), as in step 7 of module M00127.
Step 4: 4-Amino-5-hydroxymethyl-2-methylpyrimidine diphosphate + 4-Methyl-5-(2-phosphooxyethyl)thiazole => Thiamin monophosphate. 4-Amino-5-hydroxymethyl-2-methylpyrimidine diphosphate + 4-Methyl-5-(2-phosphooxyethyl)thiazole <=> Diphosphate + Thiamin monophosphate (R03223, EC 2.5.1.3). Catalysed by thiamine-phosphate pyrophosphorylase: thiE.

Further reactions
- Thiamin monophosphate => Thiamine. Thiamin monophosphate + H2O <=> Thiamine + Orthophosphate (R02135, EC 3.1.3.100). Catalysed by ribosome biogenesis GTPase / thiamine phosphate phosphatase: rsgA (PBN92_13895).
- Thiamin diphosphate => Thiamin monophosphate. Thiamin diphosphate + H2O <=> Thiamin monophosphate + Orthophosphate (R00615, EC 3.6.1.-). Catalysed by ribosome biogenesis GTPase / thiamine phosphate phosphatase: rsgA.
- Thiamin diphosphate => Thiamin triphosphate. Thiamin diphosphate + ADP <=> Thiamin triphosphate + AMP (R11319, EC 2.7.4.3). Catalysed by adenylate kinase: adk (PBN92_05000).
- Thiamine => 4-Amino-5-hydroxymethyl-2-methylpyrimidine + 5-(2-Hydroxyethyl)-4-methylthiazole. Thiamine + H2O <=> 4-Amino-5-hydroxymethyl-2-methylpyrimidine + 5-(2-Hydroxyethyl)-4-methylthiazole + H+ (R02133, EC 3.5.99.2). Catalysed by thiaminase (transcriptional activator TenA): tenA (PBN92_14725).
- 4-Amino-5-aminomethyl-2-methylpyrimidine => 4-Amino-5-hydroxymethyl-2-methylpyrimidine. 4-Amino-5-aminomethyl-2-methylpyrimidine + H2O <=> 4-Amino-5-hydroxymethyl-2-methylpyrimidine + Ammonia (R09993, EC 3.5.99.2). Catalysed by thiaminase (transcriptional activator TenA): tenA.
- D-Glyceraldehyde 3-phosphate + Pyruvate => 1-Deoxy-D-xylulose 5-phosphate. Pyruvate + D-Glyceraldehyde 3-phosphate <=> 1-Deoxy-D-xylulose 5-phosphate + CO2 (R05636, EC 2.2.1.7). Catalysed by 1-deoxy-D-xylulose-5-phosphate synthase: dxs (PBN92_04195).
- [Enzyme]-cysteine + L-Cysteine => [Enzyme]-S-sulfanylcysteine. [Enzyme]-cysteine + L-Cysteine <=> [Enzyme]-S-sulfanylcysteine + L-Alanine (R07460, EC 2.8.1.7). Catalysed by cysteine desulfurase: PBN92_11005.
